Organism: Anacardium occidentale
Source: CashewCyc enzyme list, placed on PMN pathways by enzyme name (computationally predicted pathway/genome database)

Steps:
1. H+ + L-serine => ethanolamine + CO2 (EC 4.1.1)
   no enzyme is linked to this step in the database
2. ethanolamine + ATP => H+ + O-phosphoethanolamine + ADP (EC 2.7.1.82)
   enzyme: ethanolamine kinase, encoded by Anaoc.0012s0184, Anaoc.0019s0348, Anaoc.0019s0340, Anaoc.0013s0530, Anaoc.0016s1432, Anaoc.0009s1151
3. H+ + O-phosphoethanolamine + CTP => CDP-ethanolamine + diphosphate (EC 2.7.7.14)
   enzyme: ethanolamine-phosphate cytidylyltransferase, encoded by Anaoc.0008s1179, Anaoc.0001s0152, Anaoc.0005s0105
4. a 1,2-diacyl-sn-glycerol + CDP-ethanolamine => a phosphatidylethanolamine + CMP + H+ (EC 2.7.8.1)
   enzyme: 1,2-diacyl-sn-glycerol ethanolaminephosphotransferase, encoded by Anaoc.0003s0547, Anaoc.0002s0665

Genes (11): Anaoc.0012s0184, Anaoc.0019s0348, Anaoc.0019s0340, Anaoc.0013s0530, Anaoc.0016s1432, Anaoc.0009s1151, Anaoc.0008s1179, Anaoc.0001s0152, Anaoc.0005s0105, Anaoc.0003s0547, Anaoc.0002s0665

Pathway name: phosphatidylethanolamine biosynthesis II

Identifier: PWY4FS-6
Synonyms: Kennedy pathway
Pathway class: Phosphatidylethanolamine Biosynthesis
Evidence in the reference record: computational

Summary (from the reference record of this pathway):
Phospholipids are the major structural components of biological membranes in plants, animals, and yeasts. In plants, phospholipids predominate extra-chloroplast membranes including the plasma membrane, mitochondria membrane, endoplasmic reticulum, and microsomal membrane, with phosphatidylcholine and phosphatidylethanolamine being the major constituents. Phospholipids are mostly synthesized in the endoplasmic reticulum membrane. Once synthesized, they are transported to other phospholipid containing membranes. There are at least three different pathways contribute to phosphatidylethanolamine biosynthesis, the decarboxylation pathway (phosphatidylserine and phosphatidylethanolamine biosynthesis I), the phosphoethanolamine transfer pathway (depicted here), and the base (head group) exchange reaction (a phosphatidylethanolamine + L-serine <=> a phosphatidylserine + ethanolamine). The phosphoethanolamine transfer pathway (this one) is believed to be the major pathway in phosphatidylserine biosynthesis.
